Pathway: Bacterial secretion system - Candidatus Formimonas warabiya
KEGG pathway fwa03070
Organism: Candidatus Formimonas warabiya (Prokaryotes > Bacteria > Clostridia > Formimonas)
Genes are placed on KEGG's reference pathway by orthology. The organism may not use every step.
Class: Environmental Information Processing > Membrane transport

## Genes
- DCMF_03385: protein-export membrane protein SecD [K03072]
- DCMF_24400: protein-export membrane protein SecD [K03072]
- DCMF_03390: protein-export membrane protein SecF [K03074]
- DCMF_24395: protein-export membrane protein SecF [K03074]
- DCMF_22235: preprotein translocase subunit SecE [K03073]
- DCMF_14580: preprotein translocase subunit SecG [K03075]
- DCMF_22405: preprotein translocase subunit SecY [K03076]
- DCMF_03380: preprotein translocase subunit YajC [K03210]
- DCMF_18030: hypothetical protein [K03217]
- DCMF_24280: preprotein translocase YidC [K03217]
- DCMF_15145: preprotein translocase subunit SecA [K03070; EC 7.4.2.8]
- DCMF_07300: signal recognition particle-docking protein FtsY [K03110]
- DCMF_07270: signal recognition particle protein [K03106; EC 3.6.5.4]
- DCMF_23275: Sec-independent protein translocase TatA [K03116]
- DCMF_23280: hypothetical protein [K03116]
- DCMF_23250: twin arginine-targeting protein translocase TatC [K03118]
- DCMF_03575: hypothetical protein [K02650]
